AMP biosynthesis via de novo pathway in Anopheles epiroticus

Class: Purine metabolism. Proteins placed by automatic annotation (unreviewed entries).

Sub-pathway: AMP from IMP
Step 1 of 2: adenylosuccinate synthase (EC 6.3.4.4). Genes: AEPI009778 (A0A182PS43)
  IMP + L-aspartate + GTP = N(6)-(1,2-dicarboxyethyl)-AMP + GDP + phosphate + 2 H(+) [RHEA:15753]
Step 2 of 2: adenylosuccinate lyase (EC 4.3.2.2). Genes: AEPI003802 (A0A182PA48)
  N(6)-(1,2-dicarboxyethyl)-AMP = fumarate + AMP [RHEA:16853]
  (2S)-2-[5-amino-1-(5-phospho-beta-D-ribosyl)imidazole-4-carboxamido]succinate = 5-amino-1-(5-phospho-beta-D-ribosyl)imidazole-4-carboxamide + fumarate [RHEA:23920]
